Organism: Vaccinium macrocarpon
Source: MapMan bin assignment (PLAZA 5.0)

Genes assigned to this bin (1):
- vmacro08742

MapMan bin: Photosynthesis > photophosphorylation > photosystem II > PS-II complex > oxygen-evolving center (OEC) extrinsic components > component OEC23/PsbP
Identifier: 1.1.1.2.2.2
Parent bin: Photosynthesis > photophosphorylation > photosystem II > PS-II complex > oxygen-evolving center (OEC) extrinsic components
